Pathway: Aminoacyl-tRNA biosynthesis - Pseudomonas amygdali
KEGG pathway pamg00970
Organism: Pseudomonas amygdali (Prokaryotes > Bacteria > other Gammaproteobacteria > Pseudomonas)
Genes are placed on KEGG's reference pathway by orthology. The organism may not use every step.
Class: Genetic Information Processing > Translation

## Reactions
L-Tyrosine => L-Tyrosyl-tRNA(Tyr). ATP + L-Tyrosine + tRNA(Tyr) <=> AMP + Diphosphate + L-Tyrosyl-tRNA(Tyr) (R02918, EC 6.1.1.1). Catalysed by tyrosyl-tRNA synthetase: BKM19_026605.
L-Alanine => L-Alanyl-tRNA. ATP + L-Alanine + tRNA(Ala) <=> AMP + Diphosphate + L-Alanyl-tRNA (R03038, EC 6.1.1.7). Catalysed by alanyl-tRNA synthetase: BKM19_021025.
L-Arginine => L-Arginyl-tRNA(Arg). ATP + L-Arginine + tRNA(Arg) <=> AMP + Diphosphate + L-Arginyl-tRNA(Arg) (R03646, EC 6.1.1.19). Catalysed by arginyl-tRNA synthetase: BKM19_003525.
L-Asparaginyl-tRNA(Asn) => L-Aspartyl-tRNA(Asn). L-Asparaginyl-tRNA(Asn) + L-Glutamate + Orthophosphate + ADP <=> L-Aspartyl-tRNA(Asn) + L-Glutamine + ATP + H2O (R04212, EC 6.3.5.6). Catalysed by aspartyl-tRNA(Asn)/glutamyl-tRNA(Gln) amidotransferase subunit A: BKM19_017915, BKM19_023325, BKM19_024530; aspartyl-tRNA(Asn)/glutamyl-tRNA(Gln) amidotransferase subunit B: gatB (BKM19_024535); aspartyl-tRNA(Asn)/glutamyl-tRNA(Gln) amidotransferase subunit C: BKM19_024525.
L-Cysteine => L-Cysteinyl-tRNA(Cys). ATP + L-Cysteine + tRNA(Cys) <=> AMP + Diphosphate + L-Cysteinyl-tRNA(Cys) (R03650, EC 6.1.1.16). Catalysed by cysteinyl-tRNA synthetase: BKM19_010920.
L-Glutamine => Glutaminyl-tRNA. ATP + L-Glutamine + tRNA(Gln) <=> AMP + Diphosphate + Glutaminyl-tRNA (R03652, EC 6.1.1.18). Catalysed by glutaminyl-tRNA synthetase: BKM19_010915.
Glutaminyl-tRNA => L-Glutamyl-tRNA(Gln). Glutaminyl-tRNA + L-Glutamate + Orthophosphate + ADP <=> L-Glutamyl-tRNA(Gln) + L-Glutamine + ATP + H2O (R03905, EC 6.3.5.7). Catalysed by aspartyl-tRNA(Asn)/glutamyl-tRNA(Gln) amidotransferase subunit A: BKM19_017915, BKM19_023325, BKM19_024530; aspartyl-tRNA(Asn)/glutamyl-tRNA(Gln) amidotransferase subunit B: gatB; aspartyl-tRNA(Asn)/glutamyl-tRNA(Gln) amidotransferase subunit C: BKM19_024525.
Glycine => Glycyl-tRNA(Gly). ATP + Glycine + tRNA(Gly) <=> AMP + Diphosphate + Glycyl-tRNA(Gly) (R03654, EC 6.1.1.14). Catalysed by glycyl-tRNA synthetase alpha chain: glyQ (BKM19_000590); glycyl-tRNA synthetase beta chain: BKM19_000585.
L-Histidine => L-Histidyl-tRNA(His). ATP + L-Histidine + tRNA(His) <=> AMP + Diphosphate + L-Histidyl-tRNA(His) (R03655, EC 6.1.1.21). Catalysed by histidyl-tRNA synthetase: BKM19_009165.
L-Isoleucine => L-Isoleucyl-tRNA(Ile). ATP + L-Isoleucine + tRNA(Ile) <=> AMP + Diphosphate + L-Isoleucyl-tRNA(Ile) (R03656, EC 6.1.1.5). Catalysed by isoleucyl-tRNA synthetase: BKM19_005250.
L-Leucine => L-Leucyl-tRNA. ATP + L-Leucine + tRNA(Leu) <=> AMP + Diphosphate + L-Leucyl-tRNA (R03657, EC 6.1.1.4). Catalysed by leucyl-tRNA synthetase: BKM19_025535.
L-Lysine => L-Lysyl-tRNA. ATP + L-Lysine + tRNA(Lys) <=> AMP + Diphosphate + L-Lysyl-tRNA (R03658, EC 6.1.1.6). Catalysed by lysyl-tRNA synthetase, class II: lysS (BKM19_009520).
L-Methionine => L-Methionyl-tRNA. ATP + L-Methionine + tRNA(Met) <=> AMP + Diphosphate + L-Methionyl-tRNA (R03659, EC 6.1.1.10). Catalysed by methionyl-tRNA synthetase: BKM19_016560, metG (BKM19_023035).
L-Methionyl-tRNA + 10-Formyltetrahydrofolate <=> Tetrahydrofolate + N-Formylmethionyl-tRNA (R03940, EC 2.1.2.9). Catalysed by methionyl-tRNA formyltransferase: BKM19_000630.
L-Phenylalanine => L-Phenylalanyl-tRNA(Phe). ATP + L-Phenylalanine + tRNA(Phe) <=> AMP + Diphosphate + L-Phenylalanyl-tRNA(Phe) (R03660, EC 6.1.1.20). Catalysed by phenylalanyl-tRNA synthetase alpha chain: BKM19_013570; phenylalanyl-tRNA synthetase beta chain: BKM19_013575.
L-Proline => L-Prolyl-tRNA(Pro). ATP + L-Proline + tRNA(Pro) <=> AMP + Diphosphate + L-Prolyl-tRNA(Pro) (R03661, EC 6.1.1.15). Catalysed by prolyl-tRNA synthetase: BKM19_010020.
L-Serine => L-Seryl-tRNA(Ser). ATP + L-Serine + tRNA(Ser) <=> AMP + Diphosphate + L-Seryl-tRNA(Ser) (R03662, EC 6.1.1.11). Catalysed by seryl-tRNA synthetase: BKM19_018640.
L-Threonine => L-Threonyl-tRNA(Thr). ATP + L-Threonine + tRNA(Thr) <=> AMP + Diphosphate + L-Threonyl-tRNA(Thr) (R03663, EC 6.1.1.3). Catalysed by threonyl-tRNA synthetase: BKM19_013550.
L-Tryptophan => L-Tryptophanyl-tRNA(Trp). ATP + L-Tryptophan + tRNA(Trp) <=> AMP + Diphosphate + L-Tryptophanyl-tRNA(Trp) (R03664, EC 6.1.1.2). Catalysed by tryptophanyl-tRNA synthetase: BKM19_024285.
L-Valine => L-Valyl-tRNA(Val). ATP + L-Valine + tRNA(Val) <=> AMP + Diphosphate + L-Valyl-tRNA(Val) (R03665, EC 6.1.1.9). Catalysed by valyl-tRNA synthetase: BKM19_008235.
L-Aspartate => L-Aspartyl-tRNA(Asp). tRNA(Asp) + L-Aspartate + ATP <=> L-Aspartyl-tRNA(Asp) + Diphosphate + AMP (R05577, EC 6.1.1.12). Catalysed by aspartyl-tRNA synthetase: BKM19_010070.
L-Glutamate => L-Glutamyl-tRNA(Glu). tRNA(Glu) + L-Glutamate + ATP <=> L-Glutamyl-tRNA(Glu) + Diphosphate + AMP (R05578, EC 6.1.1.17). Catalysed by glutamyl-tRNA synthetase: BKM19_012425.
L-Serine => L-Seryl-tRNA(Sec). ATP + L-Serine + tRNA(Sec) <=> AMP + Diphosphate + L-Seryl-tRNA(Sec) (R08218, EC 6.1.1.11). Catalysed by seryl-tRNA synthetase: BKM19_018640.

## Other genes on the map
BKM19_012440: tRNA-Ala [K14218]
BKM19_018855: tRNA-Ala [K14218]
BKM19_005075: tRNA-Ala [K14218]
BKM19_012430: tRNA-Ala [K14218]
BKM19_026585: tRNA-Ala [K14218]
BKM19_006800: tRNA-Ala [K14218]
BKM19_029005: tRNA-Ala [K14218]
BKM19_001060: tRNA-Arg [K14219]
BKM19_021005: tRNA-Arg [K14219]
BKM19_020960: tRNA-Arg [K14219]
BKM19_021000: tRNA-Arg [K14219]
BKM19_010965: tRNA-Arg [K14219]
BKM19_005380: tRNA-Asn [K14220]
BKM19_018060: tRNA-Asn [K14220]
BKM19_010390: tRNA-Asp [K14221]
BKM19_010845: tRNA-Asp [K14221]
BKM19_010850: tRNA-Asp [K14221]
BKM19_017025: tRNA-Cys [K14222]
BKM19_007420: tRNA-Gln [K14223]
BKM19_021560: tRNA-Glu [K14224]
BKM19_012435: tRNA-Glu [K14224]
BKM19_012445: tRNA-Glu [K14224]
BKM19_021550: tRNA-Glu [K14224]
BKM19_021555: tRNA-Gly [K14225]
BKM19_023570: tRNA-Gly [K14225]
BKM19_026550: tRNA-Gly [K14225]
BKM19_017285: tRNA-Gly [K14225]
BKM19_021545: tRNA-Gly [K14225]
BKM19_010970: tRNA-His [K14226]
BKM19_005070: tRNA-Ile [K14227]
BKM19_029010: tRNA-Ile [K14227]
BKM19_006795: tRNA-Ile [K14227]
BKM19_018860: tRNA-Ile [K14227]
BKM19_026590: tRNA-Ile [K14227]
BKM19_009045: tRNA-Leu [K14228]
BKM19_016615: tRNA-Leu [K14228]
BKM19_010975: tRNA-Leu [K14228]
BKM19_004525: tRNA-Leu [K14228]
BKM19_004530: tRNA-Leu [K14228]
BKM19_024635: tRNA-Leu [K14228]
BKM19_005390: tRNA-Lys [K14229]
BKM19_010140: tRNA-Lys [K14229]
BKM19_010000: tRNA-Met [K14230]
BKM19_024630: tRNA-Met [K14230]
BKM19_007275: tRNA-Met [K14230]
BKM19_027005: tRNA-Met [K14230]
BKM19_010005: tRNA-Met [K14230]
BKM19_028470: tRNA-Phe [K14231]
BKM19_005860: tRNA-Pro [K14232]
BKM19_006280: tRNA-Pro [K14232]
BKM19_005395: tRNA-Pro [K14232]
BKM19_013590: tRNA-Pro [K14232]
BKM19_005385: tRNA-Pro [K14232]
BKM19_021010: tRNA-Ser [K14233]
BKM19_010225: tRNA-Ser [K14233]
BKM19_011830: tRNA-Ser [K14233]
BKM19_018530: tRNA-Ser [K14233]
BKM19_026545: tRNA-Thr [K14234]
BKM19_028550: tRNA-Thr [K14234]
BKM19_026540: tRNA-Trp [K14235]
BKM19_026555: tRNA-Tyr [K14236]
BKM19_015130: tRNA-Val [K14237]
BKM19_010385: tRNA-Val [K14237]
BKM19_010840: tRNA-Val [K14237]
BKM19_015135: tRNA-Val [K14237]
